Organism: Glycine max
Source: MapMan bin assignment (MapMan store resource 533)

D-galactokinase (3):
- glyma.08g358800
- LOC100796793 (galactokinase)
- LOC100803230 (galactokinase)

MapMan bin: Carbohydrate metabolism > galactose metabolism
Identifier: 3.7
Parent bin: Carbohydrate metabolism
Child terms with annotated genes: Carbohydrate metabolism > galactose metabolism > D-galactokinase (3)
